(R)-pantothenate biosynthesis in Deinococcus psychrotolerans

Class: Cofactor biosynthesis. Proteins placed by automatic annotation (unreviewed entries).

Sub-pathway: (R)-pantoate from 3-methyl-2-oxobutanoate
Step 1 of 2: 3-methyl-2-oxobutanoate hydroxymethyltransferase (EC 2.1.2.11). Genes: panB (EHF33_01235, A0A3G8YBG2)
  (6R)-5,10-methylene-5,6,7,8-tetrahydrofolate + 3-methyl-2-oxobutanoate + H2O = 2-dehydropantoate + (6S)-5,6,7,8-tetrahydrofolate [RHEA:11824]
Step 2 of 2: 2-dehydropantoate 2-reductase (EC 1.1.1.169). Genes: EHF33_18415 (A0A3G8YHZ6)
  (R)-pantoate + NADP(+) = 2-dehydropantoate + NADPH + H(+) [RHEA:16233]

Sub-pathway: (R)-pantothenate from (R)-pantoate and beta-alanine
Step 1 of 1: pantoate--beta-alanine ligase (AMP-forming) (EC 6.3.2.1). Genes: panC (EHF33_00845, A0A3G8YJ69)
  (R)-pantoate + beta-alanine + ATP = (R)-pantothenate + AMP + diphosphate + H(+) [RHEA:10912]
